A KEGG organism pathway
Organism: Egibacter rhizosphaerae (Prokaryotes > Bacteria > Actinomycetota > Egibacter)
The steps and any description are KEGG's general ones. This genome's genes are matched to them by orthology.

[Reaction sequence 1]
1. D-Glucose 1-phosphate => dTDP-glucose. dTTP + D-Glucose 1-phosphate <=> Diphosphate + dTDP-glucose (R02328, EC 2.7.7.24). Catalysed by glucose-1-phosphate thymidylyltransferase: ER308_12520.
2. dTDP-glucose => dTDP-4-oxo-6-deoxy-D-glucose. dTDP-glucose <=> dTDP-4-oxo-6-deoxy-D-glucose + H2O (R06513, EC 4.2.1.46). Catalysed by dTDP-glucose 4,6-dehydratase: rfbB (ER308_12495), ER308_14160.
3. dTDP-4-oxo-6-deoxy-D-glucose <=> dTDP-4-dehydro-beta-L-rhamnose (R06514, EC 5.1.3.13). Catalysed by dTDP-4-dehydrorhamnose 3,5-epimerase: ER308_12485.
4. dTDP-4-dehydro-beta-L-rhamnose => dTDP-L-rhamnose. dTDP-L-rhamnose + NADP+ <=> dTDP-4-dehydro-beta-L-rhamnose + NADPH + H+ (R02777, EC 1.1.1.133). Catalysed by dTDP-4-dehydrorhamnose reductase: rfbD (ER308_12490).

Name of this pathway: Polyketide sugar unit biosynthesis - Egibacter rhizosphaerae
KEGG pathway erz00523
Class: Metabolism > Metabolism of terpenoids and polyketides

[Modules complete in this genome]
- dTDP-L-Rha biosynthesis, Glc-1P => dTDP-L-Rha (M00793)
